Organism: Thalassolituus oleivorans MIL-1. Proteins placed by automatic annotation (unreviewed entries).

Sub-pathway: alpha-ribazole from 5,6-dimethylbenzimidazole
Step 1 of 2: nicotinate-nucleotide--dimethylbenzimidazole phosphoribosyltransferase (EC 2.4.2.21). Genes: cobT (TOL_0700, M5DNV9)
  5,6-dimethylbenzimidazole + nicotinate beta-D-ribonucleotide = alpha-ribazole 5'-phosphate + nicotinate + H(+) [RHEA:11196]

Pathway: alpha-ribazole biosynthesis (nucleoside biosynthesis) in Thalassolituus oleivorans MIL-1.
